Hopanoid biosynthesis in Desulfosporosinus metallidurans

Class: Secondary metabolite biosynthesis. Proteins placed by automatic annotation (unreviewed entries).

Other members. Genes: DSOL_0497 (A0A1Q8R2H4)
